AGORA2 Lactobacillus rodentium DSM 24759, a genome-scale metabolic model of Lactobacillus rodentium DSM 24759: subsystems with one or two reactions
Reactions are grouped by the subsystem they have in other AGORA2 strains.

Benzoate degradation
- 2-Hydroxymuconate <=> 4-Oxalocrotonate in the cytoplasm. 4-oxalocrotonate tautomerase (EC 5.3.2.6), encoded by Lactobacillus_rodentium_DSM_24759__.RAST.CDS.324.
- 2-Carboxy-2,5-dihydro-5-oxofuran-2-acetate + proton => 5-Oxo-4,5-dihydrofuran-2-acetate + Carbon dioxide in the cytoplasm. 4-carboxymuconolactone decarboxylase (EC 4.1.1.44), encoded by Lactobacillus_rodentium_DSM_24759__.RAST.CDS.1438.

Pentose and glucuronate interconversions
- L-arabinitol + Nicotinamide adenine dinucleotide phosphate <=> L-arabinose + proton + Nicotinamide adenine dinucleotide phosphate - reduced in the cytoplasm. L-arabinitol:NADP oxidoreductase (EC 1.1.1.21), encoded by Lactobacillus_rodentium_DSM_24759__.RAST.CDS.265 or Lactobacillus_rodentium_DSM_24759__.RAST.CDS.72.

Tryptophan metabolism
- 2 Acetyl-CoA <=> Acetoacetyl-CoA + Coenzyme A in the cytoplasm. Acetyl Coenzyme A C-Acetyltransferase (EC 2.3.1.9), encoded by Lactobacillus_rodentium_DSM_24759__.RAST.CDS.652 or Lactobacillus_rodentium_DSM_24759__.RAST.CDS.652.

Butanoate metabolism
- (S)-2-Acetolactate + proton => (R)-Acetoin + Carbon dioxide in the cytoplasm. acetolactate decarboxylase (EC 4.1.1.5), encoded by Lactobacillus_rodentium_DSM_24759__.RAST.CDS.1219.

Purine catabolism
- Adenosine + Water => Adenine + D-ribose in the cytoplasm. adenosine hydrolase (EC 3.2.2.8), encoded by Lactobacillus_rodentium_DSM_24759__.RAST.CDS.677.
- Diphosphate + Xanthosine 5-phosphate <=> 5-Phospho-alpha-D-ribose 1-diphosphate + Xanthine in the cytoplasm. Xanthine phosphoribosyltransferase, reversible (EC 2.4.2.22, 2.4.2.8), encoded by Lactobacillus_rodentium_DSM_24759__.RAST.CDS.668 or Lactobacillus_rodentium_DSM_24759__.RAST.CDS.713.

Purine synthesis
- N6-(1,2-Dicarboxyethyl)-AMP <=> AMP + Fumarate in the cytoplasm. adenylsuccinate lyase (EC 4.3.2.2), encoded by Lactobacillus_rodentium_DSM_24759__.RAST.CDS.214.
- (S)-2-[5-Amino-1-(5-phospho-D-ribosyl)imidazole-4-carboxamido]succinate <=> 5-Amino-1-(5-Phospho-D-ribosyl)imidazole-4-carboxamide + Fumarate in the cytoplasm. adenylosuccinate lyase (EC 4.3.2.2), encoded by Lactobacillus_rodentium_DSM_24759__.RAST.CDS.214.

Glutathione metabolism
- L-cysteinylglycine + Water => L-cysteine + Glycine in the cytoplasm. Alanyl Aminopeptidase (Cys-Gly) (EC 3.4.11.1, 3.4.11.2, 3.4.11.23, 3.4.13.-, 3.4.13.18), encoded by Lactobacillus_rodentium_DSM_24759__.RAST.CDS.657.
- L-cysteinylglycine + L-glutamate => Reduced glutathione + Water in the cytoplasm. Gamma-glutamyltransferase (EC 2.3.2.2), no gene assigned.

Biotin metabolism
- Holocarboxylase (biotin covalent bound to Lys residue of apoC) + ATP + Bicarbonate => ADP + Carboxybiotin-carboxyl-carrier protein + proton + hydrogenphosphate in the cytoplasm. biotin-carboxyl-carrier-protein:carbon-dioxide ligase (ADP-forming), encoded by unknown gene and Lactobacillus_rodentium_DSM_24759__.RAST.CDS.1398 and Lactobacillus_rodentium_DSM_24759__.RAST.CDS.1400 and Lactobacillus_rodentium_DSM_24759__.RAST.CDS.1404.

Pyrimidine catabolism
- dCMP + Water + proton <=> dUMP + Ammonium in the cytoplasm. DCMP Deaminase (EC 3.5.4.12), encoded by Lactobacillus_rodentium_DSM_24759__.RAST.CDS.1364.
- dUTP + Water => dUMP + proton + Diphosphate in the cytoplasm. DUTP Diphosphatase (EC 3.6.1.-, 3.6.1.23, 3.6.1.9), encoded by Lactobacillus_rodentium_DSM_24759__.RAST.CDS.163.

Glycine, serine, alanine, and threonine metabolism
- L-serine + 5,6,7,8-Tetrahydrofolate <=> Glycine + Water + 5,10-Methylenetetrahydrofolate in the cytoplasm. Glycine Hydroxymethyltransferase, Reversible (EC 2.1.2.1), no gene assigned.

tRNA Charging
- ATP + L-glutamate + tRNA (Glu) => AMP + L-Glutamyl-tRNA(Glu) + Diphosphate in the cytoplasm. Glutamyl-tRNA synthetase (EC 6.1.1.17), encoded by Lactobacillus_rodentium_DSM_24759__.RAST.CDS.165.

Miscellaneous
- Carbon dioxide + Water <=> proton + Bicarbonate in the cytoplasm. Carboxylic Acid Dissociation (EC 4.2.1.1), no gene assigned.

Lysine metabolism
- L-2-Amino-6-oxopimelate => Water + proton + 2,3,4,5-Tetrahydrodipicolinate in the cytoplasm. L-2-Amino-6-oxopimelate conversion to 2,3,4,5-Tetrahydrodipicolinate (spontaneous), no gene assigned.

Oxidative phosphorylation
- Water + Diphosphate => proton + 2 hydrogenphosphate in the cytoplasm. Inorganic Diphosphatase (EC 3.6.1.1), encoded by Lactobacillus_rodentium_DSM_24759__.RAST.CDS.988.

Propanoate metabolism
- hydrogenphosphate + Propanoyl-CoA => Coenzyme A + Propanoyl phosphate in the cytoplasm. Phosphate acetyltransferase (EC 2.3.1.8), encoded by Lactobacillus_rodentium_DSM_24759__.RAST.CDS.487.
- ADP + Propanoyl phosphate <=> ATP + Propionate in the cytoplasm. Propionate kinase (EC 2.7.2.1), encoded by Lactobacillus_rodentium_DSM_24759__.RAST.CDS.509.

ROS detoxification
- Hydrogen peroxide + Reduced thioredoxin => 2 Water + Oxidized thioredoxin in the cytoplasm. hydrogen peroxide reductase (thioredoxin) (EC 1.11.1.7), encoded by Lactobacillus_rodentium_DSM_24759__.RAST.CDS.237.

Others
- Water + Peptide-L-methionine + Oxidized thioredoxin <=> Peptide-L-methionine (R)-S-oxide + Reduced thioredoxin in the cytoplasm. Peptide-methionine thioredoxin-disulfide S-oxidoreductase, encoded by Lactobacillus_rodentium_DSM_24759__.RAST.CDS.1023.

Sulfur metabolism
- proton + Nicotinamide adenine dinucleotide phosphate - reduced + Oxidized thioredoxin <=> Nicotinamide adenine dinucleotide phosphate + Reduced thioredoxin in the cytoplasm. Thioredoxin reductase (EC 1.8.1.9), encoded by Lactobacillus_rodentium_DSM_24759__.RAST.CDS.26 or Lactobacillus_rodentium_DSM_24759__.RAST.CDS.255 or Lactobacillus_rodentium_DSM_24759__.RAST.CDS.1329.

Glyoxylate and dicarboxylate metabolism
- 2-Hydroxy-3-oxopropanoate + proton + Nicotinamide adenine dinucleotide - reduced => D-glycerate + Nicotinamide adenine dinucleotide in the cytoplasm. tartronate semialdehyde reductase irreversible, encoded by Lactobacillus_rodentium_DSM_24759__.RAST.CDS.638.
- 2-Hydroxy-3-oxopropanoate + proton + Nicotinamide adenine dinucleotide phosphate - reduced <=> D-glycerate + Nicotinamide adenine dinucleotide phosphate in the cytoplasm. tartronate semialdehyde reductase, NADP (EC 1.1.1.60), encoded by Lactobacillus_rodentium_DSM_24759__.RAST.CDS.638.

Tyrosine metabolism
- 2-Oxoglutarate + L-tyrosine <=> 3-(4-hydroxyphenyl)pyruvate + L-glutamate in the cytoplasm. Tyrosine Transaminase (EC 2.6.1.1, 2.6.1.5, 2.6.1.57, 2.6.1.9), encoded by Lactobacillus_rodentium_DSM_24759__.RAST.CDS.511.

Unassigned
- ATP + D-glycerate => 3-Phospho-D-glycerate + ADP + proton in the cytoplasm. ATP:(R)-Glycerate 3-Phosphotransferase Ec:2.7.1.31, encoded by Lactobacillus_rodentium_DSM_24759__.RAST.CDS.174.